CTP biosynthesis via de novo pathway in Bifidobacterium apousia

Class: Pyrimidine metabolism. Proteins placed by automatic annotation (unreviewed entries).

Sub-pathway: UDP from UMP (UMPK route)
Step 1 of 1: UMP kinase (EC 2.7.4.22). Genes: pyrH (FPK30_07165, A0A556R1B5)
  UMP + ATP = UDP + ADP [RHEA:24400]

Sub-pathway: CTP from UDP
Step 2 of 2: CTP synthase (glutamine hydrolyzing) (EC 6.3.4.2). Genes: pyrG (FPK30_05390, A0A556R2N7)
  UTP + L-glutamine + ATP + H2O = CTP + L-glutamate + ADP + phosphate + 2 H(+) [RHEA:26426]
  UTP + NH4(+) + ATP = CTP + ADP + phosphate + 2 H(+) [RHEA:16597]
  L-glutamine + H2O = L-glutamate + NH4(+) [RHEA:15889]
